# RNA biosynthesis > RNA polymerase III-dependent transcription > TFIIIb transcription factor complex

Organism: Zoysia japonica ssp. nagirizaki
Source: MapMan bin assignment (PLAZA 5.0)

RNA biosynthesis > RNA polymerase III-dependent transcription > TFIIIb transcription factor complex > component BRF1 (1):
Zjn_sc00006.1.g07740.1.sm.mkhc

RNA biosynthesis > RNA polymerase III-dependent transcription > TFIIIb transcription factor complex > component BDP1 (2):
Zjn_sc00047.1.g00140.1.sm.mkhc, Zjn_sc00092.1.g00530.1.am.mkhc

Identifier: 15.4.3
Parent bin: RNA biosynthesis > RNA polymerase III-dependent transcription
Child terms with annotated genes: RNA biosynthesis > RNA polymerase III-dependent transcription > TFIIIb transcription factor complex > component BRF1 (1); RNA biosynthesis > RNA polymerase III-dependent transcription > TFIIIb transcription factor complex > component BDP1 (2)
